Pathway: Naphthalene degradation - Brevibacillus agri
KEGG pathway bagr00626
Organism: Brevibacillus agri (Prokaryotes > Bacteria > Bacilli > Brevibacillus)
Genes are placed on KEGG's reference pathway by orthology. The organism may not use every step.
Only part of this genome's gene assignments is listed here.
Class: Metabolism > Xenobiotics biodegradation and metabolism

## Reactions
1-Hydroxymethylnaphthalene => 1-Naphthaldehyde. 1-Hydroxymethylnaphthalene + NAD+ <=> 1-Naphthaldehyde + NADH + H+ (R06917, EC 1.1.1.1). Catalysed by alcohol dehydrogenase, propanol-preferring: BA6348_08120.
(2-Naphthyl)methanol => 2-Naphthaldehyde. (2-Naphthyl)methanol + NAD+ <=> 2-Naphthaldehyde + NADH + H+ (R06927, EC 1.1.1.1). Catalysed by alcohol dehydrogenase, propanol-preferring: BA6348_08120.
